Organism: Xenopus tropicalis

Receptors in cell-cell communication lists:
1. lrrc4: listed by ConnectomeDB2025; inferred from the human pair; PMID 17973922

Ligand: ntng2